Diplodia seriata DS831 (Dipse1)
===============================

Carbohydrate-active enzymes of this genome, by CAZy family (JGI protein ids).
Taxonomy ID: 420778
Lineage: cellular organisms; Eukaryota; Opisthokonta; Fungi; Dikarya; Ascomycota; saccharomyceta; Pezizomycotina; leotiomyceta; dothideomyceta; Dothideomycetes; Dothideomycetes incertae sedis; Botryosphaeriales; Botryosphaeriaceae; Diplodia
PMID: 26084502
Glycoside Hydrolases (GH) in 271 proteins; GlycosylTransferases (GT) in 86 proteins; Polysaccharide Lyases (PL) in 24 proteins; Carbohydrate Esterases (CE) in 27 proteins; Auxiliary Activitys (AA) in 79 proteins; Carbohydrate-Binding Modules (CBM) in 33 proteins

GH1
  8379
  4603
  561
  6123
GH2
  4951
  1714
  8936
  369
GH3
  4718
  5581
  1708
  6051
  5726
  3537
  1746
  1514
  5177
  2742
  2618
  8816
  8924
  3463
  601
  4709
  2654
  6851
  4253
  1393
  7436
  5058
GH5
  7869
  1121
  6209
  2592
  6637
  3877
  3466
  6861
  6347
  597
  4936
  1808
  8476
  6492
  655
  4483
GH6
  5494
GH7
  8480
  8773
GH10
  4618
GH10+CBM1
  799
GH11
  2890
  8446
GH12
  3231
  6111
  8169
  8402
GH13
  3607
  1644
  3135
  1733
  2692
  1629
GH13+GH133
  1851
GH13+GT5
  1732
GH15
  3096
GH15+CBM20
  1298
GH16
  4761
  8636
  8104
  7201
  6791
  7405
  824
  393
  8467
  2365
  1101
  6236
  641
  4766
  9034
  4430
  500
  4926
  8925
  1639
  292
GH17
  419
  2829
  502
  787
  5034
  5842
  4518
GH18
  4676
  1535
  896
  6867
  4458
  5751
  3995
  1460
  3459
  6164
GH18+CBM18
  5050
  2291
GH20
  2852
  501
  6526
GH27
  3
  9157
  4246
GH27+CBMnc
  1649
GH28
  6180
  2879
  4168
  4832
  5134
  4768
  6824
  9103
  8296
  1315
GH29
  272
GH31
  576
  515
  3698
  3402
  6661
  7347
  1780
  6195
  1339
  4736
GH32
  3164
  6784
  2078
  4170
GH35
  1707
  1936
  5508
  2895
GH36
  5640
GH37
  2972
  5563
GH38
  5666
GH43
  6345
  110
  6165
  778
  6854
  6941
  3448
  6017
  8318
  4441
  7754
  4822
  2897
  7016
  7465
  8680
GH43+CBM32
  594
GH43+CBM35
  1108
GH43+CBM91
  8530
GH43+CBMnc
  4438
GH45
  7781
  7715
GH47
  5464
  2250
  1054
  1749
  3355
  4687
  422
  3631
  3872
  5007
GH49
  3900
GH51
  7826
  202
  8225
  1931
GH53
  7311
  9073
  7784
GH55
  4993
  8094
  1324
  674
GH62
  2753
GH63
  7389
GH64
  6902
GH71
  1570
  2138
  9228
  8578
  5918
  6548
  355
  2741
  2760
  6379
GH72
  5578
  2207
  7307
GH72+CBM43
  1932
  430
GH76
  3889
  8661
  5066
  7702
  8159
  9096
  3176
  2604
GH78
  6529
  4885
  6175
  6268
GH79
  1006
  7300
  1974
  4167
GH81
  6189
GH88
  4248
GH92
  7032
  1897
  3565
  8040
  4452
GH93
  2105
GH95
  5885
GH105
  6990
  7895
  8072
  6279
GH106
  2750
GH115
  961
  7297
GH125
  8100
  1355
GH128
  140
  5289
GH131
  5493
  5994
GH132
  2169
GH135
  4750
GH140
  5587
  4952
GH146
  6270
GH154
  3548
GHnc
  1675
  3815
  4274
  2857
  5916
  4208
  8200
  3719
  1134
  2909
  7523
  8531
  6015
  2159
GT1
  115
  3751
  6428
  2906
  4131
  8508
  2938
GT2
  2493
  4484
  2072
  5772
  2661
  1069
  1643
  6795
  593
  4679
  219
  8511
  6163
  2660
GT3
  6756
GT4
  7688
  7335
  5619
  3125
GT8
  686
  2276
  3931
  3426
GT15
  2254
  1316
  7341
GT20
  80
  1824
  7394
  146
GT21
  7999
GT22
  3566
  5420
  7058
GT24
  7118
GT32
  815
  3890
  9295
GT33
  5258
GT34
  6649
  2356
  241
GT35
  7796
GT39
  3281
  5822
  1437
GT41
  2668
GT48
  429
GT50
  7888
GT57
  2350
  7582
GT58
  5095
GT59
  2525
GT62
  2176
  7309
  3717
GT66
  5903
GT69
  7641
  3268
GT90
  4351
  8282
  7463
  684
GTnc
  6744
  642
  5548
  6211
  4499
  8914
  7703
  4770
  228
  7196
  1640
  5593
  7671
  4762
  7556
PL1
  3761
  4730
  2804
  2363
  3289
  3858
  608
PL1+CBM1
  4962
PL3
  273
  5079
  4671
  6917
  8170
  3428
  3039
  7724
PL4
  3779
  8317
  6063
  759
  9147
PL9
  5259
PL26
  4482
PL42
  3343
CE1
  811
CE4
  9067
  1208
CE5
  3086
  9002
  2601
  6276
  45
  8115
CE8
  3509
  6825
  2103
  1389
CE8+CE8+CE8+CE8+CE8
  4877
CE9
  8817
  1127
CE12
  2824
  3353
  7755
  8646
CE15
  8023
CE16
  317
  4162
CEnc
  8152
  6280
AA1
  4299
  8468
  1920
  1775
  6830
  1686
  5072
  970
  3407
  8975
  9146
  4063
  7206
  7132
  9106
  6161
  1919
AA2
  2292
  4033
  4021
  5088
  2521
AA3
  6098
  3167
  237
  6636
  3901
  3868
  8150
  240
  9046
  7282
  1718
  6711
  9021
  2293
  3411
  3902
  5425
  834
  3506
  6722
  1940
  8025
  2004
  3367
  4064
AA4
  1231
  3614
  904
AA5
  2853
  8755
AA6
  5647
AA7
  7043
  5282
AA8+AA3
  5532
AA8+AA3+CBM1
  8347
AA9
  3015
  6726
  3623
  525
  8346
  416
  1120
  7541
  7973
  286
AA9+CBM1
  4439
  339
AA11
  1146
  4815
  6763
  3146
  2740
AA16
  8913
CBM1
  7525
CBM18+AA7
  7511
CBM18+CBM18
  7800
CBM18+CBM18+AA5
  34
CBM18+CBM18+GH18
  8543
CBM18+CE4
  1198
  4678
CBM18+GH16
  6183
CBM21
  7570
CBM48
  9298
  3661
CBM48+GH13
  6564
CBM50
  8654
  2237
CBM50+CBM50
  1459
CBM50+CBM50+CBM50
  4831
CBM63
  2290
  4312